Organism: Sus scrofa

Receptors in cell-cell communication lists:
1. CD209: listed by ConnectomeDB2025; inferred from the human pair; PMID 16246332

Ligand: ITGAM